Cell wall organisation > lignin > monolignol conjugation and polymerization > lignin laccase
Populus trichocarpa, MapMan bin assignment (PLAZA 5.0)

Identifier: 21.6.2.2
Parent bin: Cell wall organisation > lignin > monolignol conjugation and polymerization

Genes assigned to this bin (19):
LOC7494473, LOC18102212, LOC18095594, Potri.016G112100, LOC7482778, LOC7466052, Potri.006G097000, LOC7462337, LOC7468043, LOC7481523, LOC7468582, LOC7478550, LOC7456187, LOC7460825, LOC7454935, LOC7454937, LOC7457267, LOC7475075, LOC18095593
